# Protein translocation > chloroplast > outer envelope TOC translocation system > translocation channel (Toc75-III)

Organism: Selaginella moellendorffii
Source: MapMan bin assignment (PLAZA 5.0)

Genes assigned to this bin (2):
- SMO184G0008
- SMO340G0290

Identifier: 23.1.2.1
Parent bin: Protein translocation > chloroplast > outer envelope TOC translocation system
